A KEGG organism pathway
Organism: Frondihabitans sp. PAMC 28766 (Prokaryotes > Bacteria > Actinomycetota > Frondihabitans)
Projected from a reference pathway through KEGG orthologs, so not all of it need apply to this organism.

Reactions
L-Selenocysteine => L-Alanine + Hydrogen selenide. L-Selenocysteine + Reduced acceptor <=> Hydrogen selenide + L-Alanine + Acceptor (R03599, EC 4.4.1.16). Catalysed by cysteine desulfurase / selenocysteine lyase: AX769_20375.
L-Selenocysteine => L-Selenocystathionine. O-Phosphorylhomoserine + L-Selenocysteine <=> L-Selenocystathionine + Orthophosphate (R04944, EC 2.5.1.48). Catalysed by cystathionine gamma-synthase: AX769_18665.
L-Selenocystathionine => Selenohomocysteine. L-Selenocystathionine + H2O <=> Selenohomocysteine + Ammonia + Pyruvate (R04941, EC 4.4.1.13). Catalysed by cysteine-S-conjugate beta-lyase: AX769_16095.
Selenohomocysteine => L-Selenomethionine. Selenohomocysteine + 5-Methyltetrahydropteroyltri-L-glutamate <=> L-Selenomethionine + Tetrahydropteroyltri-L-glutamate (R09365, EC 2.1.1.14). Catalysed by 5-methyltetrahydropteroyltriglutamate--homocysteine methyltransferase: AX769_17270.
L-Selenomethionine => Selenomethionyl-tRNA(Met). ATP + L-Selenomethionine + tRNA(Met) <=> AMP + Diphosphate + Selenomethionyl-tRNA(Met) (R04773, EC 6.1.1.10). Catalysed by methionyl-tRNA synthetase: AX769_08035.
L-Selenocysteine => L-Selenocystathionine. O-Succinyl-L-homoserine + L-Selenocysteine <=> L-Selenocystathionine + Succinate (R04946, EC 2.5.1.48). Catalysed by cystathionine gamma-synthase: AX769_18665.
Selenate => Selenite. Selenite + H2O + Ferricytochrome c <=> Selenate + Ferrocytochrome c (R07229, EC 1.97.1.9). Catalysed by putative selenate reductase molybdopterin-binding subunit: AX769_03105.
Selenite => Hydrogen selenide. Hydrogen selenide + 3 NADP+ + 3 H2O <=> Selenite + 3 NADPH + 5 H+ (R03596, EC 1.8.1.9). Catalysed by thioredoxin reductase (NADPH): AX769_04130.
Methylselenic acid => Methaneselenol. 2 NADPH + 2 H+ + Methylselenic acid <=> 2 NADP+ + 2 H2O + Methaneselenol (R09372, EC 1.8.1.9). Catalysed by thioredoxin reductase (NADPH): AX769_04130.

The pathway described above: Selenocompound metabolism - Frondihabitans sp. PAMC 28766
KEGG pathway frp00450
Class: Metabolism > Metabolism of other amino acids
